Cofactor and Prosthetic Group Biosynthesis in Haematospirillum jordaniae H5569
Subsystem of EMBL GEMs Haematospirillum jordaniae H5569, a genome-scale metabolic model of Haematospirillum jordaniae H5569. It holds 114 reactions and 83 genes.
The model file names no subsystems; reactions are grouped by the subsystem or pathway that their identifiers have in BiGG, VMH, KEGG or MetaCyc, so a group may be only a fragment of its pathway.

1. 4-aminobenzoate synthase (ADCL), EC 4.1.3.38
   4-amino-4-deoxychorismate -> 4-Aminobenzoate + H+ + Pyruvate  (cytosol)
   Genes: WP_066134651.1

2. Dihydropteroate synthase (DHPS2), EC 2.5.1.15
   4-Aminobenzoate + 6-hydroxymethyl-dihydropterin pyrophosphate -> Dihydropteroate + Diphosphate  (cytosol)
   Genes: WP_066136780.1

3. Dihydrofolate synthase (DHFS), EC 6.3.2.17
   ATP + Dihydropteroate + L-Glutamate -> ADP + 7,8-Dihydrofolate + H+ + Phosphate  (cytosol)
   Genes: AY555_RS01375 [WP_066132424_1]

4. Dihydrofolate reductase (DHFR), EC 1.5.1.3
   7,8-Dihydrofolate + H+ + NADPH <-> NADP+ + 5,6,7,8-Tetrahydrofolate  (cytosol)
   Genes: AY555_RS05690 [WP_066134550_1]

5. 1-deoxy-D-xylulose 5-phosphate synthase (DXPS), EC 2.2.1.7
   Glyceraldehyde 3-phosphate + H+ + Pyruvate -> CO2 + 1-deoxy-D-xylulose 5-phosphate  (cytosol)
   Genes: dxs [WP_066135051_1]

6. 1-deoxy-D-xylulose reductoisomerase (DXPRIi), EC 1.1.1.267
   1-deoxy-D-xylulose 5-phosphate + H+ + NADPH -> 2-C-methyl-D-erythritol 4-phosphate + NADP+  (cytosol)
   Genes: AY555_RS07790 [WP_066135355_1]

7. 2-C-methyl-D-erythritol 4-phosphate cytidylyltransferase (MEPCT), EC 2.7.7.60
   2-C-methyl-D-erythritol 4-phosphate + CTP + H+ -> 4-(cytidine 5'-diphospho)-2-C-methyl-D-erythritol + Diphosphate  (cytosol)
   Genes: AY555_RS08350 [WP_066135536_1]

8. 4-(cytidine 5'-diphospho)-2-C-methyl-D-erythritol kinase (CDPMEK), EC 2.7.1.148
   4-(cytidine 5'-diphospho)-2-C-methyl-D-erythritol + ATP -> 2-phospho-4-(cytidine 5'-diphospho)-2-C-methyl-D-erythritol + ADP + H+  (cytosol)
   Genes: AY555_RS00270 [WP_066131866_1]

9. 2-C-methyl-D-erythritol 2,4-cyclodiphosphate synthase (MECDPS), EC 4.6.1.12
   2-phospho-4-(cytidine 5'-diphospho)-2-C-methyl-D-erythritol -> 2-C-methyl-D-erythritol 2,4-cyclodiphosphate + CMP  (cytosol)
   Genes: AY555_RS08350 [WP_066135536_1]

10. 2C-methyl-D-erythritol 2,4 cyclodiphosphate dehydratase (MECDPDH2)
   2-C-methyl-D-erythritol 2,4-cyclodiphosphate + NADH -> 1-hydroxy-2-methyl-2-(E)-butenyl 4-diphosphate + H2O + NAD+  (cytosol)
   Genes: ispG [WP_066135066_1]

11. 1-hydroxy-2-methyl-2-(E)-butenyl 4-diphosphate reductase (dmpp) (DMPPS), EC 1.17.1.2
   H+ + 1-hydroxy-2-methyl-2-(E)-butenyl 4-diphosphate + NADH -> Dimethylallyl diphosphate + H2O + NAD+  (cytosol)
   Genes: ispH [WP_066132651_1] or rpsA [WP_066133086_1]

12. Dimethylallyltranstransferase (DMATT), EC 2.5.1.1
   Dimethylallyl diphosphate + Isopentenyl diphosphate -> Geranyl diphosphate + Diphosphate  (cytosol)
   Genes: AY555_RS06800 [WP_082811903_1] or WP_082812101.1

13. Geranyltranstransferase (GRTT), EC 2.5.1.10
   Geranyl diphosphate + Isopentenyl diphosphate -> Farnesyl diphosphate + Diphosphate  (cytosol)
   Genes: AY555_RS08495 [WP_066135579_1] or AY555_RS06800 [WP_082811903_1] or WP_082812101.1

14. Heme O synthase (HEMEOS), EC 2.5.1.-
   Farnesyl diphosphate + H2O + Protoheme -> Heme O + Diphosphate  (cytosol)
   Genes: cyoE [WP_066132287_1]

15. Octaprenyl pyrophosphate synthase (OCTDPS), EC 2.5.1.90
   Farnesyl diphosphate + 5 Isopentenyl diphosphate -> All-trans-Octaprenyl diphosphate + 5 Diphosphate  (cytosol)
   Genes: WP_082812101.1

16. 1,4-dihydroxy-2-naphthoate octaprenyltransferase (DHNAOT4), EC 2.5.1.74
   1,4-Dihydroxy-2-naphthoate + H+ + All-trans-Octaprenyl diphosphate -> 2-Demethylmenaquinol 8 + CO2 + Diphosphate  (cytosol)

17. S-adenosylmethione:2-demthylmenaquinole methyltransferase (menaquinone 8) (AMMQLT8), EC 2.1.1.163
   2-Demethylmenaquinol 8 + S-Adenosyl-L-methionine -> S-Adenosyl-L-homocysteine + H+ + Menaquinol 8  (cytosol)
   Genes: AY555_RS01175 [WP_066132333_1] or ubiE [WP_082812060_1]

18. Hydroxybenzoate octaprenyltransferase (HBZOPT), EC 2.5.1.39
   4-Hydroxybenzoate + All-trans-Octaprenyl diphosphate -> 3-Octaprenyl-4-hydroxybenzoate + Diphosphate  (cytosol)

19. Octaprenyl-hydroxybenzoate decarboxylase (OPHBDC), EC 4.1.1.98
   3-Octaprenyl-4-hydroxybenzoate + H+ -> 2-Octaprenylphenol + CO2  (cytosol)
   Genes: AY555_RS07700 [WP_066135331_1] or AY555_RS02415 [WP_066136390_1] or (AY555_RS07700 [WP_066135331_1] and AY555_RS02415 [WP_066136390_1])

20. 2-Octaprenylphenol hydroxylase (OPHHX)
   2-Octaprenylphenol + 0.5 O2 -> 2-Octaprenyl-6-hydroxyphenol  (cytosol)
   Genes: ubiB [WP_066133957_1]

21. Undecaprenyl diphosphate synthase (UDCPDPS), EC 2.5.1, 2.5.1.31, 2.5.1.
   Farnesyl diphosphate + 8 Isopentenyl diphosphate -> 8 Diphosphate + Undecaprenyl diphosphate  (cytosol)
   Genes: WP_066136798.1

22. 1-hydroxy-2-methyl-2-(E)-butenyl 4-diphosphate reductase (ipdp) (IPDPS), EC 1.17.1.2
   H+ + 1-hydroxy-2-methyl-2-(E)-butenyl 4-diphosphate + NADH -> H2O + Isopentenyl diphosphate + NAD+  (cytosol)
   Genes: ispH [WP_066132651_1] or rpsA [WP_066133086_1]

23. Pyridoxine 5'-phosphate synthase (PDX5PS)
   1-deoxy-D-xylulose 5-phosphate + NAD+ + O-Phospho-4-hydroxy-L-threonine -> CO2 + H+ + 2 H2O + NADH + Pyridoxine 5'-phosphate + Phosphate  (cytosol)
   Genes: pdxA [WP_066132000_1] and AY555_RS07990 [WP_066135424_1]

24. Pyridoxine 5'-phosphate oxidase (PDX5POi), EC 1.4.3.5
   O2 + Pyridoxine 5'-phosphate -> Hydrogen peroxide + Pyridoxal 5'-phosphate  (cytosol)
   Genes: pdxH [WP_066134663_1]

25. Pyridoxal 5-phosphate phosphatase (PYDXPP), EC 3.1.3.74
   H2O + Pyridoxal 5'-phosphate -> Phosphate + Pyridoxal  (cytosol)
   Genes: pdxY [WP_066136036_1]

26. Pyridoxal kinase (PYDXK), EC 2.7.1.35
   ATP + Pyridoxal -> ADP + H+ + Pyridoxal 5'-phosphate  (cytosol)
   Genes: pdxY [WP_066136036_1]

27. Pyridoxine 5-phosphate phosphatase (PDXPP), EC 3.1.3.74
   H2O + Pyridoxine 5'-phosphate -> Phosphate + Pyridoxine  (cytosol)
   Genes: pdxY [WP_066136036_1]

28. Pyridoxine kinase (PYDXNK), EC 2.7.1.35
   ATP + Pyridoxine -> ADP + H+ + Pyridoxine 5'-phosphate  (cytosol)
   Genes: pdxY [WP_066136036_1]

29. Thiazole phosphate synthesis (THZPSN)
   ATP + L-Cysteine + 1-deoxy-D-xylulose 5-phosphate + L-Tyrosine -> 4-Methyl-5-(2-phosphoethyl)-thiazole + L-Alanine + AMP + CO2 + H+ + H2O + Diphosphate + 4-Hydroxy-benzyl alcohol  (cytosol)
   Genes: thiL [WP_066135488_1]

30. Thiamine-phosphate diphosphorylase (TMPPP), EC 2.5.1.3
   2-Methyl-4-amino-5-hydroxymethylpyrimidine diphosphate + 4-Methyl-5-(2-phosphoethyl)-thiazole + H+ -> Diphosphate + Thiamin monophosphate  (cytosol)
   Genes: thiD [WP_066136782_1]

31. Thiamine-phosphate kinase (TMPK), EC 2.7.4.16
   ATP + Thiamin monophosphate -> ADP + Thiamine diphosphate  (cytosol)
   Genes: thiL [WP_066135488_1]

32. S-adenosylmethione:2-demethylmenaquinone methyltransferase (AMMQT8_2)
   2-Demethylmenaquinone 8 + S-Adenosyl-L-methionine -> S-Adenosyl-L-homocysteine + H+ + Menaquinone 8  (cytosol)
   Genes: ubiE [WP_082812060_1]

33. L-aspartate oxidase (ASPO4)
   L-Aspartate + Menaquinone 8 -> H+ + Iminoaspartate + Menaquinol 8  (cytosol)
   Genes: AY555_RS01435 [WP_082811789_1]

34. Quinolinate synthase (QULNS), EC 2.5.1.72
   Dihydroxyacetone phosphate + Iminoaspartate -> 2 H2O + Phosphate + Quinolinate  (cytosol)
   Genes: nadA [WP_066132452_1]

35. Nicotinate-nucleotide diphosphorylase (carboxylating) (NNDPR), EC 2.4.2.19
   2 H+ + 5-Phospho-alpha-D-ribose 1-diphosphate + Quinolinate -> CO2 + Nicotinate D-ribonucleotide + Diphosphate  (cytosol)
   Genes: nadC [WP_066132457_1]

36. 4-amino-2-methyl-5-phosphomethylpyrimidine synthetase (AMPMS)
   5-amino-1-(5-phospho-D-ribosyl)imidazole + H2O -> 4-Amino-2-methyl-5-phosphomethylpyrimidine + 2 Formate + 4 H+  (cytosol)
   Genes: thiC [WP_066133795_1]

37. Phosphomethylpyrimidine kinase (PMPK), EC 2.7.4.7
   4-Amino-2-methyl-5-phosphomethylpyrimidine + ATP -> 2-Methyl-4-amino-5-hydroxymethylpyrimidine diphosphate + ADP  (cytosol)
   Genes: thiD [WP_066136782_1]

38. 4-amino-2-methyl-5-phosphomethylpyrimidine synthetase (AMPMS2)
   5-amino-1-(5-phospho-D-ribosyl)imidazole + H2O + NAD+ -> 4-Amino-2-methyl-5-phosphomethylpyrimidine + 2 Formate + 3 H+ + NADH  (cytosol)
   Genes: thiC [WP_066133795_1]

39. L-aspartate oxidase (ASPO3)
   L-Aspartate + Ubiquinone-8 -> H+ + Iminoaspartate + Ubiquinol-8  (cytosol)
   Genes: AY555_RS01435 [WP_082811789_1]

40. L-aspartate oxidase (ASPO5), EC 1.5.99
   L-Aspartate + Fumarate -> H+ + Iminoaspartate + Succinate  (cytosol)
   Genes: AY555_RS01435 [WP_082811789_1]

41. L-aspartate oxidase (ASPO6), EC 1.4.3.16
   L-Aspartate + O2 -> H+ + Hydrogen peroxide + Iminoaspartate  (cytosol)
   Genes: AY555_RS01435 [WP_082811789_1]

42. Biotin synthase (ala-L producing) (BTS2)
   L-Cysteine + Dethiobiotin -> L-Alanine + Biotin + 2 H+  (cytosol)
   Genes: bioB [WP_082811807_1]

43. Biotin synthase (BTS3r), EC 2.8.1.6
   Dethiobiotin + 2 Sulfur <-> Biotin + Hydrogen sulfide  (cytosol)

44. Biotin synthase (BTS4), EC 2.8.1.6
   S-Adenosyl-L-methionine + Dethiobiotin + Sulfur -> Biotin + 5'-Deoxyadenosine + H+ + L-Methionine  (cytosol)
   Genes: bioB [WP_082811807_1]

45. 5'-deoxyadenosine nuclosidase (5DOAN)
   5'-Deoxyadenosine + H2O -> 5'-deoxyribose + Adenine  (cytosol)
   Genes: AY555_RS10430 [WP_066137075_1]

46. 3,4-Dihydroxy-2-butanone-4-phosphate synthase (DB4PS), EC 4.1.99.12
   D-Ribulose 5-phosphate -> 3,4-dihydroxy-2-butanone 4-phosphate + Formate + H+  (cytosol)
   Genes: ribA [WP_066133517_1] or ribB [WP_066135484_1]

47. Riboflavin synthase (RBFSa), EC 2.5.1.78
   4-(1-D-Ribitylamino)-5-aminouracil + 3,4-dihydroxy-2-butanone 4-phosphate -> 6,7-Dimethyl-8-(1-D-ribityl)lumazine + 2 H2O + Phosphate  (cytosol)
   Genes: ribH [WP_066136816_1]

48. Riboflavin synthase (RBFSb), EC 2.5.1.9
   2 6,7-Dimethyl-8-(1-D-ribityl)lumazine -> 4-(1-D-Ribitylamino)-5-aminouracil + Riboflavin  (cytosol)
   Genes: ribH [WP_066136816_1]

49. Riboflavin kinase (RBFK), EC 2.7.1.26
   ATP + Riboflavin -> ADP + FMN + H+  (cytosol)
   Genes: AY555_RS05340 [WP_066134378_1]

50. FMN adenylyltransferase (FMNAT), EC 2.7.7.2
   ATP + FMN + H+ -> FAD + Diphosphate  (cytosol)
   Genes: AY555_RS05340 [WP_066134378_1]

51. 1,4-dihydroxy-2-napthoyl-CoA synthase (DHNCOAS)
   H+ + O-Succinylbenzoyl-CoA -> 1,4-dihydroxy-2-napthoyl-CoA + H2O  (cytosol)

52. 1,4-dihydroxy-2-napthoyl-CoA thioesterase (DHNCOAT)
   1,4-dihydroxy-2-napthoyl-CoA + H2O -> CoA + 1,4-Dihydroxy-2-naphthoate + H+  (cytosol)
   Genes: ybgC [WP_066135265_1]

53. Erythrose 4-phosphate dehydrogenase (E4PD), EC 1.2.1.72
   D-Erythrose 4-phosphate + H2O + NAD+ <-> 4-Phospho-D-erythronate + 2 H+ + NADH  (cytosol)
   Genes: gap [WP_066132786_1]

54. Erythronate 4-phosphate (4per) dehydrogenase (PERD), EC 1.1.1.290
   4-Phospho-D-erythronate + NAD+ <-> H+ + NADH + 2-Oxo-3-hydroxy-4-phosphobutanoate  (cytosol)

55. O-Phospho-4-hydroxy-L-threonine:2-oxoglutarate aminotransferase (OHPBAT), EC 2.6.1.52
   L-Glutamate + 2-Oxo-3-hydroxy-4-phosphobutanoate <-> 2-Oxoglutarate + O-Phospho-4-hydroxy-L-threonine  (cytosol)

56. 4-Hydroxy-L-threonine synthase (4HTHRS), EC 4.2.3.1
   H2O + O-Phospho-4-hydroxy-L-threonine -> 4-Hydroxy-L-threonine + Phosphate  (cytosol)
   Genes: thrC [WP_066132901_1]

57. GDP diphosphokinase (GDPDPK), EC 2.7.6.5
   ATP + GDP -> AMP + H+ + Guanosine 3',5'-bis(diphosphate)  (cytosol)
   Genes: AY555_RS08825 [WP_066135733_1]

58. Guanosine-3',5'-bis(diphosphate) 3'-diphosphatase (PPGPPDP), EC 3.1.7.2
   H2O + Guanosine 3',5'-bis(diphosphate) -> GDP + Diphosphate  (cytosol)
   Genes: AY555_RS08825 [WP_066135733_1]

59. Gamma-glutamylcysteine synthetase (GLUCYS), EC 6.3.2.2
   ATP + L-Cysteine + L-Glutamate -> ADP + Gamma-L-Glutamyl-L-cysteine + H+ + Phosphate  (cytosol)

60. Glutathione synthetase (GTHS), EC 6.3.2.3
   ATP + Gamma-L-Glutamyl-L-cysteine + Glycine -> ADP + Reduced glutathione + H+ + Phosphate  (cytosol)
   Genes: gshB [WP_066133819_1]

61. Glutathione oxidoreductase (GTHOr), EC 1.8.1.7
   Oxidized glutathione + H+ + NADPH <-> 2 Reduced glutathione + NADP+  (cytosol)
   Genes: gor [WP_066135115_1]

62. Glutathione hydralase (periplasmic) (GTHRDHpp), EC 3.4.19, 3.4.19.13
   Reduced glutathione + H2O -> Cys-Gly + L-Glutamate  (periplasm)
   Genes: WP_082811885.1

63. GTP cyclohydrolase I (GTPCI), EC 3.5.4.16
   GTP + H2O -> 2-Amino-4-hydroxy-6-(erythro-1,2,3-trihydroxypropyl)dihydropteridine triphosphate + Formate + H+  (cytosol)
   Genes: queF [WP_066134241_1] or folE [WP_082812043_1]

64. Dihydroneopterin triphosphate pyrophosphatase (DNTPPA), EC 3.6.1.67
   2-Amino-4-hydroxy-6-(erythro-1,2,3-trihydroxypropyl)dihydropteridine triphosphate + H2O -> Dihydroneopterin monophosphate + H+ + Diphosphate  (cytosol)
   Genes: recQ [WP_066132966_1] or AY555_RS03480 [WP_066133508_1] or AY555_RS08905 [WP_066135768_1] or AY555_RS05260 [WP_082811872_1] or WP_082812064.1

65. Dihydroneopterin monophosphate dephosphorylase (DNMPPA), EC 3.6.1.-
   Dihydroneopterin monophosphate + H2O -> Dihydroneopterin + Phosphate  (cytosol)
   Genes: recQ [WP_066132966_1] or AY555_RS03480 [WP_066133508_1] or AY555_RS08905 [WP_066135768_1] or AY555_RS05260 [WP_082811872_1]

66. Dihydroneopterin aldolase reversible (DHNPA2r), EC 4.1.2.25
   Dihydroneopterin <-> 6-hydroxymethyl dihydropterin + Glycolaldehyde  (cytosol)
   Genes: fsa [WP_066134128_1]

67. 6-hydroxymethyl-dihydropterin pyrophosphokinase (HPPK2), EC 2.7.6.3
   6-hydroxymethyl dihydropterin + ATP -> 6-hydroxymethyl-dihydropterin pyrophosphate + AMP + H+  (cytosol)
   Genes: folK [WP_066135739_1]

68. GTP cyclohydrolase II (25drapp) (GTPCII2), EC 3.5.4.25
   GTP + 3 H2O -> 2,5-Diamino-6-(ribosylamino)-4-(3H)-pyrimidinone 5'-phosphate + Formate + 2 H+ + Diphosphate  (cytosol)
   Genes: ribA [WP_066133517_1] or ribB [WP_066135484_1]

69. Diaminohydroxyphosphoribosylaminopryrimidine deaminase (25drapp) (DHPPDA2), EC 3.5.4.26
   2,5-Diamino-6-(ribosylamino)-4-(3H)-pyrimidinone 5'-phosphate + H+ + H2O -> 5-Amino-6-(5'-phosphoribosylamino)uracil + Ammonium  (cytosol)
   Genes: WP_066136814.1

70. 5-amino-6-(5-phosphoribosylamino)uracil reductase (APRAUR), EC 1.1.1.193
   5-Amino-6-(5'-phosphoribosylamino)uracil + H+ + NADPH -> 5-Amino-6-(5'-phosphoribitylamino)uracil + NADP+  (cytosol)
   Genes: WP_066136814.1

71. Pyrimidine phosphatase (PMDPHT), EC 3.1.3.-
   5-Amino-6-(5'-phosphoribitylamino)uracil + H2O -> 4-(1-D-Ribitylamino)-5-aminouracil + Phosphate  (cytosol)

72. GTP diphosphokinase (GTPDPK), EC 2.7.6.5
   ATP + GTP -> AMP + Guanosine 3'-diphosphate 5'-triphosphate + H+  (cytosol)
   Genes: AY555_RS08825 [WP_066135733_1]

73. Guanosine 3'-diphosphate 5'-triphosphate 3'-diphosphatase (GDPTPDP), EC 3.1.7.2
   Guanosine 3'-diphosphate 5'-triphosphate + H2O -> GTP + Diphosphate  (cytosol)
   Genes: AY555_RS08825 [WP_066135733_1]

74. Hydroxymethylpyrimidine kinase (ATP) (HMPK1), EC 2.7.1.49
   4-Amino-5-hydroxymethyl-2-methylpyrimidine + ATP -> 4-Amino-2-methyl-5-phosphomethylpyrimidine + ADP + H+  (cytosol)
   Genes: pdxY [WP_066136036_1] or thiD [WP_066136782_1]

75. Lipoyl(octanoyl) transferase (LIPOCT)
   H+ + Octanoyl-ACP (n-C8:0ACP) -> Acyl carrier protein + Octanoate (protein bound)  (cytosol)
   Genes: lipB [WP_066132137_1]

76. Lipoate synthase (LIPOS)
   [4Fe-4S] iron-sulfur cluster + 2 S-Adenosyl-L-methionine + H+ + NAD+ + Octanoate (protein bound) -> [2Fe-2S] iron-sulfur cluster + 2 5'-Deoxyadenosine + 2 Fe2+ + Lipoate (protein bound) + 2 L-Methionine + NADH  (cytosol)
   Genes: lipA [WP_066135460_1]

77. Biotin synthase (BTS5)
   [2Fe-2S] iron-sulfur cluster + S-Adenosyl-L-methionine + Dethiobiotin -> [2Fe-1S] desulfurated iron-sulfur cluster + Biotin + 5'-Deoxyadenosine + H+ + L-Methionine  (cytosol)
   Genes: bioB [WP_082811807_1]

78. ISC [2Fe-2S] regeneration (I2FE2SR)
   [2Fe-1S] desulfurated iron-sulfur cluster + IscS with bound sulfur + IscU scaffold protein -> 4 H+ + IscS sulfur acceptor protein + IscU with bound [2Fe-2S] cluster  (cytosol)
   Genes: AY555_RS03100 [WP_066133316_1] and AY555_RS06260 [WP_066134841_1]

79. ISC Cysteine desulfuration (ICYSDS)
   L-Cysteine + IscS sulfur acceptor protein -> L-Alanine + IscS with bound sulfur  (cytosol)
   Genes: AY555_RS06260 [WP_066134841_1]

80. ISC [2Fe-2S] Synthesis II (I2FE2SS2)
   FADH2 + 2 Fe2+ + 2 IscS with bound sulfur + IscU with bound [2Fe-2S] cluster -> FAD + 6 H+ + 2 IscS sulfur acceptor protein + IscU with two bound [2Fe-2S] clusters  (cytosol)
   Genes: AY555_RS03100 [WP_066133316_1] and AY555_RS06260 [WP_066134841_1]

81. ISC [4Fe-4S] Reduction (I4FE4SR)
   FADH2 + 2 H+ + IscU with two bound [2Fe-2S] clusters -> FAD + IscU with bound [4Fe-4S] cluster  (cytosol)
   Genes: AY555_RS03100 [WP_066133316_1] and AY555_RS06260 [WP_066134841_1]

82. ISC [4Fe-4S] Transfer (I4FE4ST)
   4 H+ + IscU with bound [4Fe-4S] cluster -> [4Fe-4S] iron-sulfur cluster + IscU scaffold protein  (cytosol)
   Genes: AY555_RS03100 [WP_066133316_1] and AY555_RS06260 [WP_066134841_1]

83. ISC [2Fe-2S] Transfer (I2FE2ST)
   4 H+ + IscU with bound [2Fe-2S] cluster -> [2Fe-2S] iron-sulfur cluster + IscU scaffold protein  (cytosol)
   Genes: AY555_RS03100 [WP_066133316_1] and AY555_RS06260 [WP_066134841_1]

84. SUF [2Fe-2S] regeneration (S2FE2SR)
   [2Fe-1S] desulfurated iron-sulfur cluster + ATP + H2O + SufBCD scaffold complex + SufSE with bound sulfur -> ADP + 5 H+ + Phosphate + SufBCD with bound [2Fe-2S] cluster + SufSE sulfur acceptor complex  (cytosol)
   Genes: sufB [WP_066135296_1] and sufC [WP_066135298_1] and AY555_RS07600 [WP_066135301_1] and WP_066136550.1 and sufD [WP_082811920_1]

85. SUF [2Fe-2S] Synthesis II (S2FE2SS2)
   ATP + FADH2 + 2 Fe2+ + H2O + SufBCD with bound [2Fe-2S] cluster + 2 SufSE with bound sulfur -> ADP + FAD + 7 H+ + Phosphate + SufBCD with two bound [2Fe-2S] clusters + 2 SufSE sulfur acceptor complex  (cytosol)

86. SUF [4Fe-4S] Reduction (S4FE4SR)
   FADH2 + 2 H+ + SufBCD with two bound [2Fe-2S] clusters -> FAD + SufBCD with bound [4Fe-4S] cluster  (cytosol)
   Genes: sufB [WP_066135296_1] and sufC [WP_066135298_1] and sufD [WP_082811920_1]

87. SUF [4Fe-4S] Transfer (S4FE4ST)
   4 H+ + SufBCD with bound [4Fe-4S] cluster -> [4Fe-4S] iron-sulfur cluster + SufBCD scaffold complex  (cytosol)
   Genes: sufB [WP_066135296_1] and sufC [WP_066135298_1] and erpA [WP_066135587_1] and sufD [WP_082811920_1]

88. SUF Cysteine desulfuration (SCYSDS)
   L-Cysteine + SufSE sulfur acceptor complex -> L-Alanine + SufSE with bound sulfur  (cytosol)
   Genes: AY555_RS07600 [WP_066135301_1] and WP_066136550.1

89. SUF [2Fe-2S] Transfer (S2FE2ST)
   4 H+ + SufBCD with bound [2Fe-2S] cluster -> [2Fe-2S] iron-sulfur cluster + SufBCD scaffold complex  (cytosol)
   Genes: sufB [WP_066135296_1] and sufC [WP_066135298_1] and erpA [WP_066135587_1] and sufD [WP_082811920_1]

90. Ferrochelatase (FCLT), EC 4.99.1.1
   Fe2+ + Protoporphyrin -> 2 H+ + Protoheme  (cytosol)
   Genes: hemH [WP_082811845_1]

91. 3-methyl-2-oxobutanoate hydroxymethyltransferase (MOHMT), EC 2.1.2.11
   3-Methyl-2-oxobutanoate + H2O + 5,10-Methylenetetrahydrofolate -> 2-Dehydropantoate + 5,6,7,8-Tetrahydrofolate  (cytosol)
   Genes: panB [WP_066134343_1]

92. 2-dehydropantoate 2-reductase (DPR), EC 1.1.1.169
   2-Dehydropantoate + H+ + NADPH -> NADP+ + (R)-Pantoate  (cytosol)

93. Pantothenate synthase (PANTS), EC 6.3.2.1
   Beta-Alanine + ATP + (R)-Pantoate -> AMP + H+ + (R)-Pantothenate + Diphosphate  (cytosol)
   Genes: panC [WP_066134346_1]

94. Pantothenate kinase (PNTK), EC 2.7.1.33
   ATP + (R)-Pantothenate -> D-4'-Phosphopantothenate + ADP + H+  (cytosol)
   Genes: AY555_RS08690 [WP_066135661_1]

95. Phosphopantothenate-cysteine ligase (PPNCL2), EC 6.3.2.5
   D-4'-Phosphopantothenate + CTP + L-Cysteine -> N-((R)-4-Phosphopantothenoyl)-L-cysteine + CMP + H+ + Diphosphate  (cytosol)
   Genes: coaBC [WP_066133797_1]

96. Phosphopantothenoylcysteine decarboxylase (PPCDC), EC 4.1.1.36
   N-((R)-4-Phosphopantothenoyl)-L-cysteine + H+ -> CO2 + Pantetheine 4'-phosphate  (cytosol)
   Genes: coaBC [WP_066133797_1]

97. Pantetheine-phosphate adenylyltransferase (PTPATi), EC 2.7.7.3
   ATP + H+ + Pantetheine 4'-phosphate -> Dephospho-CoA + Diphosphate  (cytosol)
   Genes: coaD [WP_066135610_1]

98. Dephospho-CoA kinase (DPCOAK), EC 2.7.1.24
   ATP + Dephospho-CoA -> ADP + CoA + H+  (cytosol)
   Genes: coaE [WP_066133674_1]

99. NAD diphosphatase (NADDP), EC 3.6.1.9
   H2O + NAD+ -> AMP + 2 H+ + NMN  (cytosol)
   Genes: ligA [WP_066134747_1]

100. Nicotinamide-nucleotide adenylyltransferase (NMNAT), EC 2.7.7.18
   ATP + H+ + NMN -> NAD+ + Diphosphate  (cytosol)
   Genes: WP_066136367.1

101. NAD kinase (NADK), EC 2.7.1.23
   ATP + NAD+ -> ADP + H+ + NADP+  (cytosol)
   Genes: AY555_RS00580 [WP_066132036_1]

102. NAD synthase (nh3) (NADS1), EC 6.3.1.5
   ATP + Deamino-NAD+ + Ammonium -> AMP + H+ + NAD+ + Diphosphate  (cytosol)
   Genes: AY555_RS07045 [WP_066136752_1]

103. Pyridoxamine kinase (PYDAMK), EC 2.7.1.35
   ATP + Pyridoxamine -> ADP + H+ + Pyridoxamine 5'-phosphate  (cytosol)
   Genes: pdxY [WP_066136036_1]

104. Pyridoxamine 5'-phosphate oxidase (PYAM5PO), EC 1.4.3.5
   H2O + O2 + Pyridoxamine 5'-phosphate -> Hydrogen peroxide + Ammonium + Pyridoxal 5'-phosphate  (cytosol)
   Genes: pdxH [WP_066134663_1]

105. Coproporphyrinogen oxidase (O2 required) (CPPPGO), EC 1.3.3.3
   Coproporphyrinogen III + 2 H+ + O2 -> 2 CO2 + 2 H2O + Protoporphyrinogen IX  (cytosol)
   Genes: WP_066133615.1

106. Protoporphyrinogen oxidase (aerobic) (PPPGO), EC 1.3.3.4
   1.5 O2 + Protoporphyrinogen IX -> 3 H2O + Protoporphyrin  (cytosol)
   Genes: hemJ [WP_066133691_1] or WP_066136823.1

107. Oxygen Independent coproporphyrinogen-III oxidase (CPPPGO2), EC 1.3.99.22
   2 S-Adenosyl-L-methionine + Coproporphyrinogen III -> 2 CO2 + 2 5'-Deoxyadenosine + 2 L-Methionine + Protoporphyrinogen IX  (cytosol)
   Genes: WP_066133615.1 or hemN [WP_066135103_1]

108. Glutamate-1-semialdehyde aminotransferase (G1SAT), EC 5.4.3.8
   L-Glutamate 1-semialdehyde <-> 5-Amino-4-oxopentanoate  (cytosol)

109. Porphobilinogen synthase (PPBNGS), EC 4.2.1.24
   2 5-Amino-4-oxopentanoate -> H+ + 2 H2O + Porphobilinogen  (cytosol)
   Genes: hemB [WP_066135471_1]

110. Hydroxymethylbilane synthase (HMBS), EC 4.3.1.8
   H2O + 4 Porphobilinogen -> Hydroxymethylbilane + 4 Ammonium  (cytosol)

111. Uroporphyrinogen-III synthase (UPP3S), EC 4.2.1.75
   Hydroxymethylbilane -> H2O + Uroporphyrinogen III  (cytosol)

112. Uroporphyrinogen decarboxylase (uroporphyrinogen III) (UPPDC1), EC 4.1.1.37
   4 H+ + Uroporphyrinogen III -> 4 CO2 + Coproporphyrinogen III  (cytosol)
   Genes: WP_066133684.1

113. Glutamyl-tRNA reductase (GLUTRR), EC 1.2.1.70
   L-Glutamyl-tRNA(Glu) + H+ + NADPH -> L-Glutamate 1-semialdehyde + NADP+ + TRNA (Glu)  (cytosol)
   Genes: hemA [WP_066135070_1]

114. Glutamyl-tRNA synthetase (GLUTRS), EC 6.1.1.24
   ATP + L-Glutamate + TRNA (Glu) -> AMP + L-Glutamyl-tRNA(Glu) + Diphosphate  (cytosol)
   Genes: gltX [WP_066135119_1] or gltX [WP_066135789_1]

Genes: thrC, AY555_RS10430, WP_066134651.1, AY555_RS01175, ubiE, thiC, WP_066136814.1, AY555_RS01435, bioB, AY555_RS00270, WP_066133615.1, hemN, ribA, ribB, AY555_RS05690, AY555_RS01375, ybgC, fsa, WP_066136780.1, AY555_RS06800, WP_082812101.1, ispH, rpsA, recQ, AY555_RS03480, AY555_RS08905, AY555_RS05260, WP_082812064.1, coaE, AY555_RS07790, dxs, gap, hemH, AY555_RS05340, AY555_RS08825, hemA, gltX, AY555_RS08495, gor, WP_082811885.1, gshB, queF, folE, cyoE, pdxY, thiD, folK, AY555_RS03100, AY555_RS06260, lipB, lipA, ispG, AY555_RS08350, panB, ligA, AY555_RS00580, AY555_RS07045, WP_066136367.1, nadC, AY555_RS07700, AY555_RS02415, ubiB, panC, pdxH, pdxA, AY555_RS07990, AY555_RS08690, hemB, coaBC, hemJ, WP_066136823.1, coaD, nadA, ribH, sufB, sufC, AY555_RS07600, WP_066136550.1, sufD, erpA, thiL, WP_066136798.1, WP_066133684.1